Organism: Nitratiruptor tergarcus DSM 16512. Proteins placed by automatic annotation (unreviewed entries).

Sub-pathway: (R)-pantoate from 3-methyl-2-oxobutanoate
Step 1 of 2: 3-methyl-2-oxobutanoate hydroxymethyltransferase (EC 2.1.2.11). Genes: panB (SAMN05660197_0834, A0A1W1WSM2)
  (6R)-5,10-methylene-5,6,7,8-tetrahydrofolate + 3-methyl-2-oxobutanoate + H2O = 2-dehydropantoate + (6S)-5,6,7,8-tetrahydrofolate [RHEA:11824]
Step 2 of 2: 2-dehydropantoate 2-reductase (EC 1.1.1.169). Genes: SAMN05660197_1018 (A0A1W1WTZ7)
  (R)-pantoate + NADP(+) = 2-dehydropantoate + NADPH + H(+) [RHEA:16233]

Sub-pathway: beta-alanine from L-aspartate
Step 1 of 1: aspartate 1-decarboxylase (EC 4.1.1.11). Genes: panD (SAMN05660197_0720, A0A1W1WRM9)
  L-aspartate + H(+) = beta-alanine + CO2 [RHEA:19497]

Sub-pathway: (R)-pantothenate from (R)-pantoate and beta-alanine
Step 1 of 1: pantoate--beta-alanine ligase (AMP-forming) (EC 6.3.2.1). Genes: panC (SAMN05660197_0087, A0A1W1WQ52)
  (R)-pantoate + beta-alanine + ATP = (R)-pantothenate + AMP + diphosphate + H(+) [RHEA:10912]

Pathway: (R)-pantothenate biosynthesis (cofactor biosynthesis) in Nitratiruptor tergarcus DSM 16512.
